One subsystem of EMBL GEMs Alicyclobacillus acidiphilus NBRC 100859, a genome-scale metabolic model of Alicyclobacillus acidiphilus NBRC 100859: 22 reactions and 13 genes.
The model file names no subsystems; reactions are grouped by the subsystem or pathway that their identifiers have in BiGG, VMH, KEGG or MetaCyc, so a group may be only a fragment of its pathway.

- O2 + 1 2 dihydroxy 3 keto 5 methylthiopentene -> Formate + 2-keto-4-methylthiobutyrate in the cytosol. 1 2 dihydroxy 3 keto 5 methylthiopentene dioxygenase  2 keto 4 methylthiobutyrate, encoded by WP_067622917.1.
- Acetyl-CoA + L-Homoserine <-> CoA + O Acetyl L homoserine in the cytosol. Homoserine O trans acetylase (EC 2.3.1.31), encoded by WP_067622439.1 or WP_067623652.1.
- Hydrogen sulfide + O Acetyl L homoserine -> Acetate + H+ + L-Homocysteine in the cytosol. O acetylhomoserine  thiol  lyase (EC 2.5.1.49), encoded by WP_067618751.1 or WP_067623652.1.
- S-Adenosyl-L-homocysteine + H2O <-> Adenosine + L-Homocysteine in the cytosol. Adenosylhomocysteinase (EC 3.3.1.1), encoded by WP_067625108.1.
- S-Adenosyl-L-methionine + L-Homocysteine -> S-Adenosyl-L-homocysteine + H+ + L-Methionine in the cytosol. Homocysteine S-methyltransferase (EC 2.1.1.10), encoded by WP_083511377.1.
- S-Adenosyl-L-methionine + Cytosine <-> S-Adenosyl-L-homocysteine + H+ + 5-Methylcytosine in the cytosol. Cytosine 5 methyltransferase (EC 2.1.1.37), no gene assigned.
- ATP + H2O + L-Methionine -> S-Adenosyl-L-methionine + Phosphate + Diphosphate in the cytosol. Methionine adenosyltransferase (EC 2.5.1.6), encoded by WP_067622975.1.
- H2O + L-Methionine -> 2-Oxobutanoate + Ammonium + Methanethiol in the cytosol. Methionine g lyase (EC 4.4.1.11), encoded by WP_067616897.1.
- Hydrogen peroxide + L-Methionine -> H2O + L-Methionine Sulfoxide in the cytosol. Methionine oxidation (spontaneous), spontaneous (no gene).
- L-Methionine Sulfoxide + Reduced thioredoxin -> H2O + L-Methionine + Oxidized thioredoxin in the cytosol. L-methionine-S-oxide reductase (EC 1.8.4.14), encoded by WP_067618012.1.
- Hydrogen peroxide + L-Methionine -> H2O + L-methionine-R-sulfoxide in the cytosol. Methionine oxidation 2 (spontaneous), spontaneous (no gene).
- L-methionine-R-sulfoxide + Reduced thioredoxin -> H2O + L-Methionine + Oxidized thioredoxin in the cytosol. L-methionine-R-sulfoxide reductase (EC 1.8.4.14), encoded by WP_067618012.1.
- 5-Methyltetrahydrofolate + L-Homocysteine -> H+ + L-Methionine + 5,6,7,8-Tetrahydrofolate in the cytosol. Methionine synthase (EC 2.1.1.13), encoded by WP_067618575.1 or WP_067621510.1 or WP_083511378.1.
- 5-Methyltetrahydrofolate + L-Homocysteine -> L-Methionine + 5,6,7,8-Tetrahydrofolate in the cytosol. METS (EC 2.1.1.13), encoded by WP_067618575.1 or WP_083511378.1.
- L-Cysteine + O Acetyl L homoserine -> Acetate + L-Cystathionine + H+ in the cytosol. Metb1 (EC 2.5.1.48), encoded by WP_067618751.1.
- L-Cystathionine + H2O -> 2-Oxobutanoate + L-Cysteine + Ammonium in the cytosol. Cystathionine g lyase (EC 4.4.1.1), encoded by WP_067618751.1.
- L-Cysteine + O-Succinyl-L-homoserine -> L-Cystathionine + H+ + Succinate in the cytosol. O-succinylhomoserine lyase (L-cysteine) (EC 2.5.1.48), encoded by WP_067618751.1 or WP_067623652.1.
- L-Cystathionine + H2O -> L-Homocysteine + Ammonium + Pyruvate in the cytosol. Cystathionine b-lyase (EC 4.4.1.8), encoded by WP_067617471.1 or WP_067618751.1.
- L-Homoserine + Succinyl-CoA -> CoA + O-Succinyl-L-homoserine in the cytosol. Homoserine O-succinyltransferase (EC 2.3.1.46), encoded by WP_067622439.1.
- Hydrogen sulfide + O-Succinyl-L-homoserine -> L-Homocysteine + Succinate in the cytosol. O succinylhomoserine lyase  H2S (EC 2.5.1.-, 2.5.1.48), encoded by WP_067618751.1.
- Hydrogen sulfide + O-Succinyl-L-homoserine -> H+ + L-Homocysteine + Succinate in the cytosol. O-succinylhomoserine lyase (H2S) (EC 2.5.1.48), encoded by WP_067618751.1 or WP_067623652.1.
- H2O + O-Succinyl-L-homoserine -> 2-Oxobutanoate + H+ + Ammonium + Succinate in the cytosol. O succinylhomoserine lyase  elimination   reversible (EC 4.2.99.9), encoded by WP_067618751.1.

Subsystem: Methionine Metabolism